A KEGG organism pathway
Organism: Bos indicus (zebu cattle) (Eukaryotes > Animals > Mammals > Artiodactyla)
Derived from the reference map by orthology, which does not show that the pathway is active here.

Interactions and regulation (reference wiring, genes placed by orthology)
  Retinoate/9-cis-Retinoic acid has lost its interaction with RXRA/RXRB/RXRG.
  BCL2 inhibits BAX.
  TP53 has lost its interaction with CDKN1A, GADD45A/GADD45B/GADD45G, BAX, BAK1, DDB2 and POLK.
  CYCS/109566483 [CYC]/109566484 [CYC] has lost its interaction with CASP9.
  CASP9 has lost its interaction with CASP3.
  APAF1 has lost its interaction with CASP9.
  E2F1/E2F2/E2F3 dissociates from RB1.
  The complex of MAX + MYC induces expression of the complex of CDK4/CDK6 + CCND1 and CKS1B/CKS2.
  The complex of MAX + MYC inhibits ZBTB17.
  ZBTB17 induces expression of CDKN2B.
  CDKN2B inhibits the complex of CDK4/CDK6 + CCND1.
  The complex of CDK4/CDK6 + CCND1 phosphorylates RB1.
  CKS1B/CKS2 activates SKP2/109579088 [SKP2].
  SKP2/109579088 [SKP2] inhibits CDKN1B.
  CDKN1B inhibits the complex of CCNE2/CCNE1 + CDK2.
  The complex of CCNE2/CCNE1 + CDK2 phosphorylates RB1.
  LAMC1 group (LAMC1, LAMB1, LAMA2, LAMA1, COL4A6, COL4A5, COL4A1, COL4A2, COL4A3, COL4A4, LAMA5, LAMA3, LAMA4, LAMB3, LAMC2, LAMC3, 109577653 [LAMA3_5], 109575885 [LAMB2], 109575927 [LAMB2]) activates the complex of ITGB1 + ITGA2B group (ITGA2B, ITGA2, ITGA3, ITGA6, ITGAV).
  The complex of ITGB1 + ITGA2B group activates PTK2.
  PTK2 activates PIK3CA group (PIK3CA, PIK3CB, PIK3CD, PIK3R3, PIK3R2, PIK3R1).
  PIK3CA group is linked to AKT3/AKT2 via Phosphatidylinositol-3,4,5-trisphosphate.
  AKT3/AKT2 activates CHUK/IKBKB by phosphorylation.
  CHUK/IKBKB phosphorylates NFKBIA.
  NFKBIA dissociates from NFKB1/RELA.
  NFKB1/RELA induces expression of CCND1, BIRC3 group (BIRC3, BIRC2, BIRC7, 109555878 [BIRC2_3]), BCL2L1/109565507 [BCL2L1], TRAF1 group (TRAF1, TRAF2, TRAF3, TRAF6, TRAF4, TRAF5, 109573194 [TRAF4]), PTGS2 and NOS2.
  PTEN has lost its interaction with Phosphatidylinositol-3,4,5-trisphosphate.

Genes
  PIK3CA (109557823): LOW QUALITY PROTEIN: phosphatidylinositol 4,5-bisphosphate 3-kinase catalytic subunit alpha isoform [K00922; EC 2.7.1.153]
  PIK3CB (109559805): phosphatidylinositol 4,5-bisphosphate 3-kinase catalytic subunit beta isoform [K00922; EC 2.7.1.153]
  PIK3CD (109570415): phosphatidylinositol 4,5-bisphosphate 3-kinase catalytic subunit delta isoform [K00922; EC 2.7.1.153]
  PTEN (109552991): phosphatidylinositol 3,4,5-trisphosphate 3-phosphatase and dual-specificity protein phosphatase PTEN [K01110; EC 3.1.3.16, 3.1.3.48, 3.1.3.67]
  FHIT (109576333): bis(5'-adenosyl)-triphosphatase [K01522; EC 3.6.1.29]
  APAF1 (109559418): LOW QUALITY PROTEIN: apoptotic protease-activating factor 1 [K02084]
  CDK4 (109559308): cyclin-dependent kinase 4 [K02089; EC 2.7.11.22]
  CDK6 (109558203): cyclin-dependent kinase 6 isoform X1 [K02091; EC 2.7.11.22]
  BAX (109571778): apoptosis regulator BAX [K02159]
  BAX (109571977): apoptosis regulator BAX [K02159]
  BCL2 (109577782): apoptosis regulator Bcl-2 isoform X1 [K02161]
  CASP3 (109553316): caspase-3 [K02187; EC 3.4.22.56]
  CDK2 (109559386): cyclin-dependent kinase 2 isoform X1 [K02206; EC 2.7.11.22]
  CKS1B (109553981): cyclin-dependent kinases regulatory subunit 1 [K02219]
  CKS2 (109563287): cyclin-dependent kinases regulatory subunit 2 [K02219]
  NFKB1 (109560296): LOW QUALITY PROTEIN: nuclear factor NF-kappa-B p105 subunit [K02580]
  PIK3R3 (109556345): phosphoinositide-3-kinase regulatory subunit alpha/beta/delta [K02649]
  PIK3R2 (109561418): phosphatidylinositol 3-kinase regulatory subunit beta [K02649]
  PIK3R1 (109574805): LOW QUALITY PROTEIN: phosphatidylinositol 3-kinase regulatory subunit alpha [K02649]
  TRAF1 (109563408): TNF receptor-associated factor 1 isoform X1 [K03172]
  TRAF2 (109566626): TNF receptor-associated factor 2 [K03173; EC 2.3.2.27]
  TRAF3 (109575564): TNF receptor-associated factor 3 isoform X1 [K03174]
  TRAF6 (109565970): LOW QUALITY PROTEIN: TNF receptor-associated factor 6-like [K03175; EC 2.3.2.27]
  POLK (109564642): DNA polymerase kappa isoform X1 [K03511; EC 2.7.7.7]
  SKP2 (109574865): S-phase kinase-associated protein 2 isoform X1 [K03875]
  109579088: S-phase kinase-associated protein 2-like [K03875]
  MYC (109568594): myc proto-oncogene protein [K04377]
  CASP9 (109570433): caspase-9 [K04399; EC 3.4.22.62]
  GADD45A (109556176): growth arrest and DNA damage-inducible protein GADD45 alpha [K04402]
  GADD45B (109561788): growth arrest and DNA damage-inducible protein GADD45 beta [K04402]
  GADD45G (109563283): growth arrest and DNA damage-inducible protein GADD45 gamma [K04402]
  TP53 (109574238): cellular tumor antigen p53 [K04451]
  MAX (109565255): protein max isoform X1 [K04453]
  AKT3 (109570286): RAC-gamma serine/threonine-protein kinase isoform X1 [K04456; EC 2.7.11.1]
  AKT2 (109572496): RAC-beta serine/threonine-protein kinase [K04456; EC 2.7.11.1]
  CHUK (109553086): inhibitor of nuclear factor kappa-B kinase subunit alpha isoform X1 [K04467; EC 2.7.11.10]
  CCND1 (109554439): G1/S-specific cyclin-D1 [K04503]
  109565507: Bcl-2-like 1 (apoptosis regulator Bcl-X) [K04570]
  BCL2L1 (109567345): bcl-2-like protein 1 [K04570]
  CDKN2B (109562837): cyclin-dependent kinase 4 inhibitor B [K04685]
  NFKBIA (109575581): NF-kappa-B inhibitor alpha [K04734]
  RELA (109554392): transcription factor p65 [K04735]
  LAMC1 (109570361): laminin subunit gamma-1 [K05635]
  LAMB1 (109557393): laminin subunit beta-1 [K05636]
  LAMA2 (109563534): LOW QUALITY PROTEIN: laminin subunit alpha-2 [K05637]
  LAMA1 (109577666): laminin subunit alpha-1 [K05637]
  ITGB1 (109567924): integrin beta-1 isoform X1 [K05719]
  PTK2 (109568429): LOW QUALITY PROTEIN: focal adhesion kinase 1 [K05725; EC 2.7.10.2]
  COL4A6 (109555197): collagen alpha-6(IV) chain [K06237]
  COL4A5 (109555345): collagen alpha-5(IV) chain isoform X1 [K06237]
  COL4A1 (109566959): collagen alpha-1(IV) chain [K06237]
  COL4A2 (109567101): collagen alpha-2(IV) chain [K06237]
  COL4A3 (109571374): collagen alpha-3(IV) chain [K06237]
  COL4A4 (109575895): collagen alpha-4(IV) chain [K06237]
  LAMA5 (109567659): laminin subunit alpha-5 [K06240]
  109577653: laminin, alpha 3/5 [K06240]
  LAMA3 (109577655): laminin, alpha 3/5 [K06240]
  LAMA4 (109563807): laminin subunit alpha-4 isoform X1 [K06241]
  109575885: laminin, beta 2 [K06243]
  109575927: laminin, beta 2 [K06243]
  LAMB3 (109570638): laminin subunit beta-3 [K06244]
  LAMC2 (109570495): laminin subunit gamma-2 [K06246]
  LAMC3 (109566555): laminin subunit gamma-3 [K06247]
  ITGA2B (109573568): integrin alpha-IIb [K06476]
  ITGA2 (109574862): integrin alpha-2 [K06481]
  ITGA3 (109574210): integrin alpha-3 [K06482]
  ITGA6 (109566462): integrin alpha-6 isoform X1 [K06485]
  ITGAV (109565743): integrin alpha-V [K06487]
  RB1 (109566987): retinoblastoma-associated protein [K06618]
  E2F3 (109577245): transcription factor E2F3 [K06620]
  CDKN1B (109559641): cyclin-dependent kinase inhibitor 1B [K06624]
  CDKN1A (109577247): cyclin-dependent kinase inhibitor 1 isoform X1 [K06625]
  CCNE2 (109568476): G1/S-specific cyclin-E2 [K06626]
  CCNE1 (109572914): G1/S-specific cyclin-E1 isoform X1 [K06626]
  IKBKB (109553353): inhibitor of nuclear factor kappa-B kinase subunit beta [K07209; EC 2.7.11.10]
  RXRA (109566619): retinoic acid receptor RXR-alpha [K08524]
  RXRB (109576548): retinoic acid receptor RXR-beta [K08525]
  RXRG (109577828): retinoic acid receptor RXR-gamma isoform X1 [K08526]
  CYCS (109557512): cytochrome c [K08738]
  109566483: cytochrome c [K08738]
  109566484: cytochrome c [K08738]
  E2F2 (109576116): transcription factor E2F2 [K09389]
  109573194: TNF receptor-associated factor 4-like [K09848]
  TRAF4 (109573977): TNF receptor-associated factor 4 [K09848]
  TRAF5 (109570606): TNF receptor-associated factor 5 [K09849]
  DDB2 (109569541): DNA damage-binding protein 2 isoform X1 [K10140]
  ZBTB17 (109570298): zinc finger and BTB domain-containing protein 17 [K10500]
  PTGS2 (109570734): prostaglandin G/H synthase 2 [K11987; EC 1.14.99.1]
  NOS2 (109574459): nitric oxide synthase, inducible [K13241; EC 1.14.13.39]
  BAK1 (109577301): bcl-2 homologous antagonist/killer [K14021]
  109555878: baculoviral IAP repeat-containing protein 2 isoform X1 [K16060]
  BIRC3 (109568764): baculoviral IAP repeat-containing protein 3 [K16060]
  BIRC2 (109569840): baculoviral IAP repeat-containing protein 2 [K16060]
  BIRC7 (109567657): baculoviral IAP repeat-containing protein 7 [K16061]
  E2F1 (109567683): transcription factor E2F1 [K17454]

Name of this pathway: Small cell lung cancer - Bos indicus (zebu cattle)
KEGG pathway biu05222
Class: Human Diseases > Cancer: specific types
